Organism: Salix purpurea
Source: PlantRegMap
Method: promoter scan with the factor's binding motif, no further support

Genes with the motif in their promoter (667):
SapurV1A.0152s0280, SapurV1A.0971s0110, SapurV1A.0883s0090, SapurV1A.2367s0020, SapurV1A.0166s0450, SapurV1A.0160s0080, SapurV1A.0021s0160, SapurV1A.0001s0660, SapurV1A.0303s0030, SapurV1A.1065s0050, SapurV1A.0553s0080, SapurV1A.0373s0050, SapurV1A.0059s0310, SapurV1A.0290s0220, SapurV1A.0094s0370, SapurV1A.0770s0090, SapurV1A.0525s0200, SapurV1A.1580s0050, SapurV1A.0188s0150, SapurV1A.0238s0040, SapurV1A.0061s0180, SapurV1A.0375s0260, SapurV1A.0347s0280, SapurV1A.0128s0400, SapurV1A.0690s0050,
SapurV1A.0296s0220, SapurV1A.0350s0280, SapurV1A.5869s0010, SapurV1A.6777s0020, SapurV1A.0566s0100, SapurV1A.0601s0040, SapurV1A.0532s0240, SapurV1A.4078s0010, SapurV1A.0222s0360, SapurV1A.2581s0020, SapurV1A.0078s0210, SapurV1A.0262s0240, SapurV1A.0070s0710, SapurV1A.0100s0360, SapurV1A.0384s0110, SapurV1A.0087s0120, SapurV1A.0857s0230, SapurV1A.1105s0120, SapurV1A.0655s0050, SapurV1A.0823s0100, SapurV1A.0233s0420, SapurV1A.4224s0010, SapurV1A.0068s0690, SapurV1A.0279s0270, SapurV1A.0006s0690,
SapurV1A.1151s0120, SapurV1A.0387s0200, SapurV1A.3470s0010, SapurV1A.1539s0030, SapurV1A.0188s0160, SapurV1A.0025s0730, SapurV1A.0210s0210, SapurV1A.1130s0100, SapurV1A.0280s0360, SapurV1A.4647s0010, SapurV1A.0073s0240, SapurV1A.1859s0020, SapurV1A.1833s0020, SapurV1A.0147s0110, SapurV1A.0082s0280, SapurV1A.0237s0360, SapurV1A.0183s0010, SapurV1A.0846s0040, SapurV1A.0196s0350, SapurV1A.1240s0040, SapurV1A.0025s0380, SapurV1A.0195s0220, SapurV1A.0538s0090, SapurV1A.5092s0010, SapurV1A.0797s0120,
SapurV1A.0953s0070, SapurV1A.0519s0060, SapurV1A.1166s0020, SapurV1A.0205s0420, SapurV1A.0272s0310, SapurV1A.1064s0100, SapurV1A.0885s0050, SapurV1A.1685s0040, SapurV1A.4318s0010, SapurV1A.0399s0050, SapurV1A.0036s1280, SapurV1A.0145s0250, SapurV1A.0330s0260, SapurV1A.1157s0040, SapurV1A.0319s0180, SapurV1A.1207s0040, SapurV1A.0026s0260, SapurV1A.1262s0010, SapurV1A.0416s0130, SapurV1A.0751s0180, SapurV1A.0624s0070, SapurV1A.0007s0300, SapurV1A.1304s0060, SapurV1A.0004s0410, SapurV1A.1066s0040,
SapurV1A.2832s0010, SapurV1A.0176s0030, SapurV1A.0010s0060, SapurV1A.6502s0010, SapurV1A.1953s0010, SapurV1A.0184s0210, SapurV1A.0346s0010, SapurV1A.0502s0140, SapurV1A.0085s0320, SapurV1A.0640s0200, SapurV1A.0709s0170, SapurV1A.0342s0090, SapurV1A.1980s0040, SapurV1A.0498s0230, SapurV1A.0011s0170, SapurV1A.2014s0020, SapurV1A.1225s0050, SapurV1A.0101s0300, SapurV1A.0397s0260, SapurV1A.0178s0120, SapurV1A.0135s0250, SapurV1A.0377s0140, SapurV1A.2541s0020, SapurV1A.0001s1920, SapurV1A.0168s0120,
SapurV1A.0923s0010, SapurV1A.0314s0310, SapurV1A.0305s0140, SapurV1A.0188s0440, SapurV1A.0001s0840, SapurV1A.0195s0190, SapurV1A.0279s0020, SapurV1A.0172s0070, SapurV1A.0632s0100, SapurV1A.1304s0020, SapurV1A.0029s0810, SapurV1A.1263s0020, SapurV1A.0636s0100, SapurV1A.3785s0010, SapurV1A.0616s0140, SapurV1A.0018s0850, SapurV1A.0077s0560, SapurV1A.1055s0120, SapurV1A.1326s0080, SapurV1A.0105s0340, SapurV1A.0122s0290, SapurV1A.0589s0160, SapurV1A.0920s0120, SapurV1A.0118s0190, SapurV1A.1579s0030,
SapurV1A.1933s0030, SapurV1A.4010s0020, SapurV1A.0015s0900, SapurV1A.0307s0100, SapurV1A.0234s0050, SapurV1A.0010s0910, SapurV1A.1155s0090, SapurV1A.0248s0010, SapurV1A.0061s0570, SapurV1A.0730s0030, SapurV1A.0361s0020, SapurV1A.0166s0240, SapurV1A.0587s0240, SapurV1A.2188s0010, SapurV1A.0416s0080, SapurV1A.0707s0140, SapurV1A.0002s0490, SapurV1A.0756s0060, SapurV1A.0010s0600, SapurV1A.0363s0200, SapurV1A.0635s0120, SapurV1A.0131s0440, SapurV1A.0232s0010, SapurV1A.0734s0150, SapurV1A.0071s0420,
SapurV1A.0198s0210, SapurV1A.0622s0020, SapurV1A.0263s0260, SapurV1A.0309s0230, SapurV1A.0400s0280, SapurV1A.0061s0300, SapurV1A.0092s0540, SapurV1A.1368s0010, SapurV1A.1832s0020, SapurV1A.1739s0060, SapurV1A.0084s0500, SapurV1A.0468s0080, SapurV1A.0554s0230, SapurV1A.0001s0210, SapurV1A.0147s0290, SapurV1A.0078s0320, SapurV1A.0322s0250, SapurV1A.1224s0010, SapurV1A.3870s0010, SapurV1A.0032s0320, SapurV1A.0932s0170, SapurV1A.1189s0070, SapurV1A.0527s0010, SapurV1A.0106s0140, SapurV1A.0568s0050,
SapurV1A.0094s0540, SapurV1A.0053s0760, SapurV1A.0036s0570, SapurV1A.0016s0910, SapurV1A.1601s0010, SapurV1A.0014s1150, SapurV1A.0009s0570, SapurV1A.3053s0020, SapurV1A.1143s0060, SapurV1A.0487s0070, SapurV1A.0527s0270, SapurV1A.0890s0090, SapurV1A.0007s0110, SapurV1A.0180s0410, SapurV1A.0175s0080, SapurV1A.0372s0170, SapurV1A.0172s0130, SapurV1A.1728s0010, SapurV1A.0752s0030, SapurV1A.0586s0140, SapurV1A.0126s0080, SapurV1A.0331s0030, SapurV1A.1150s0030, SapurV1A.0507s0200, SapurV1A.0206s0430,
SapurV1A.0138s0080, SapurV1A.0109s0180, SapurV1A.1060s0030, SapurV1A.0089s0440, SapurV1A.0267s0240, SapurV1A.3638s0010, SapurV1A.3969s0010, SapurV1A.0183s0060, SapurV1A.1851s0050, SapurV1A.0013s0680, SapurV1A.2732s0020, SapurV1A.0266s0550, SapurV1A.0685s0100, SapurV1A.0010s0300, SapurV1A.2103s0020, SapurV1A.0433s0160, SapurV1A.0102s0200, SapurV1A.0354s0270, SapurV1A.0449s0200, SapurV1A.0019s0060, SapurV1A.0055s0410, SapurV1A.1144s0100, SapurV1A.0251s0100, SapurV1A.0020s0030, SapurV1A.0096s0390,
SapurV1A.1943s0010, SapurV1A.0306s0060, SapurV1A.0162s0320, SapurV1A.0078s0390, SapurV1A.2780s0010, SapurV1A.1337s0050, SapurV1A.0271s0310, SapurV1A.1859s0010, SapurV1A.0031s0460, SapurV1A.0396s0180, SapurV1A.0002s0810, SapurV1A.0885s0110, SapurV1A.0123s0230, SapurV1A.0162s0310, SapurV1A.0052s0570, SapurV1A.0166s0210, SapurV1A.0929s0020, SapurV1A.0771s0030, SapurV1A.0478s0200, SapurV1A.0236s0180, SapurV1A.0394s0260, SapurV1A.0385s0020, SapurV1A.0690s0130, SapurV1A.1118s0100, SapurV1A.0814s0150,
SapurV1A.0189s0170, SapurV1A.0068s0460, SapurV1A.0001s1770, SapurV1A.0373s0110, SapurV1A.0587s0150, SapurV1A.0023s0610, SapurV1A.0016s0920, SapurV1A.1173s0050, SapurV1A.0094s0480, SapurV1A.0113s0080, SapurV1A.0309s0290, SapurV1A.0106s0160, SapurV1A.0071s0390, SapurV1A.0386s0130, SapurV1A.0814s0040, SapurV1A.0006s0010, SapurV1A.0264s0010, SapurV1A.0845s0050, SapurV1A.0106s0350, SapurV1A.0016s1030, SapurV1A.4120s0010, SapurV1A.0766s0010, SapurV1A.0209s0180, SapurV1A.0905s0040, SapurV1A.1341s0090,
SapurV1A.0405s0020, SapurV1A.0298s0290, SapurV1A.0381s0170, SapurV1A.5694s0010, SapurV1A.0313s0170, SapurV1A.0708s0140, SapurV1A.1939s0050, SapurV1A.1262s0030, SapurV1A.1331s0040, SapurV1A.1774s0030, SapurV1A.0429s0100, SapurV1A.0831s0050, SapurV1A.0546s0010, SapurV1A.2731s0010, SapurV1A.0330s0150, SapurV1A.0071s0190, SapurV1A.0013s0540, SapurV1A.0001s1130, SapurV1A.0375s0250, SapurV1A.0072s0080, SapurV1A.0706s0150, SapurV1A.0154s0050, SapurV1A.0123s0320, SapurV1A.1150s0040, SapurV1A.0195s0140,
SapurV1A.0506s0110, SapurV1A.0047s0440, SapurV1A.0633s0330, SapurV1A.0481s0090, SapurV1A.0035s0130, SapurV1A.2745s0030, SapurV1A.0061s0360, SapurV1A.0004s0110, SapurV1A.0076s0240, SapurV1A.0002s1100, SapurV1A.0096s0460, SapurV1A.0030s0470, SapurV1A.0021s0490, SapurV1A.0595s0030, SapurV1A.0189s0020, SapurV1A.1923s0060, SapurV1A.0281s0290, SapurV1A.0285s0300, SapurV1A.0223s0170, SapurV1A.0006s1040, SapurV1A.1312s0100, SapurV1A.0934s0020, SapurV1A.3622s0010, SapurV1A.0616s0080, SapurV1A.1481s0030,
SapurV1A.0487s0090, SapurV1A.0122s0260, SapurV1A.0809s0140, SapurV1A.1185s0010, SapurV1A.0094s0610, SapurV1A.0286s0090, SapurV1A.0675s0090, SapurV1A.1822s0020, SapurV1A.0925s0090, SapurV1A.0391s0270, SapurV1A.1749s0020, SapurV1A.0241s0220, SapurV1A.0053s0320, SapurV1A.0069s0060, SapurV1A.1485s0010, SapurV1A.0054s0590, SapurV1A.0826s0010, SapurV1A.0122s0140, SapurV1A.0123s0080, SapurV1A.0127s0170, SapurV1A.1454s0020, SapurV1A.0061s0100, SapurV1A.0422s0060, SapurV1A.0089s0470, SapurV1A.0284s0040,
SapurV1A.0050s0540, SapurV1A.0610s0010, SapurV1A.0967s0060, SapurV1A.0909s0090, SapurV1A.6777s0010, SapurV1A.1338s0040, SapurV1A.0453s0100, SapurV1A.2313s0040, SapurV1A.4202s0010, SapurV1A.0029s0130, SapurV1A.1518s0080, SapurV1A.0645s0130, SapurV1A.1251s0060, SapurV1A.3520s0010, SapurV1A.0076s0090, SapurV1A.4545s0010, SapurV1A.0169s0010, SapurV1A.0831s0010, SapurV1A.0419s0080, SapurV1A.4611s0010, SapurV1A.0855s0070, SapurV1A.0324s0050, SapurV1A.1428s0100, SapurV1A.1248s0060, SapurV1A.4634s0010,
SapurV1A.0140s0240, SapurV1A.0280s0210, SapurV1A.0073s0030, SapurV1A.1530s0020, SapurV1A.1119s0060, SapurV1A.1312s0050, SapurV1A.0095s0120, SapurV1A.0643s0200, SapurV1A.0010s0150, SapurV1A.0239s0240, SapurV1A.0755s0130, SapurV1A.3011s0020, SapurV1A.0013s0920, SapurV1A.2516s0040, SapurV1A.1723s0030, SapurV1A.0004s0220, SapurV1A.0404s0140, SapurV1A.0356s0240, SapurV1A.1550s0050, SapurV1A.0378s0260, SapurV1A.1370s0020, SapurV1A.0162s0210, SapurV1A.0316s0070, SapurV1A.0516s0030, SapurV1A.0024s0760,
SapurV1A.1365s0060, SapurV1A.0059s0460, SapurV1A.0253s0280, SapurV1A.1508s0050, SapurV1A.0029s0070, SapurV1A.0191s0320, SapurV1A.0073s0430, SapurV1A.0179s0230, SapurV1A.0211s0120, SapurV1A.0228s0310, SapurV1A.0514s0290, SapurV1A.0097s0190, SapurV1A.0009s0110, SapurV1A.0086s0420, SapurV1A.1873s0040, SapurV1A.0127s0080, SapurV1A.3281s0020, SapurV1A.0490s0240, SapurV1A.0086s0180, SapurV1A.0095s0340, SapurV1A.0206s0060, SapurV1A.0242s0160, SapurV1A.0377s0060, SapurV1A.0034s0280, SapurV1A.0470s0160,
SapurV1A.1623s0010, SapurV1A.0001s2790, SapurV1A.1290s0120, SapurV1A.0634s0100, SapurV1A.3067s0010, SapurV1A.0243s0440, SapurV1A.1614s0040, SapurV1A.0307s0080, SapurV1A.2163s0020, SapurV1A.0013s0530, SapurV1A.0226s0170, SapurV1A.0626s0050, SapurV1A.0685s0120, SapurV1A.0129s0380, SapurV1A.1026s0070, SapurV1A.0010s0250, SapurV1A.1640s0110, SapurV1A.0821s0020, SapurV1A.0047s0500, SapurV1A.0086s0550, SapurV1A.0491s0060, SapurV1A.0920s0110, SapurV1A.0787s0160, SapurV1A.0739s0110, SapurV1A.0038s0720,
SapurV1A.0125s0600, SapurV1A.0808s0130, SapurV1A.0750s0090, SapurV1A.0677s0060, SapurV1A.0016s1210, SapurV1A.0011s0150, SapurV1A.1591s0030, SapurV1A.0011s0220, SapurV1A.0197s0130, SapurV1A.2008s0010, SapurV1A.0021s0580, SapurV1A.2639s0010, SapurV1A.0333s0330, SapurV1A.0105s0420, SapurV1A.0429s0220, SapurV1A.0854s0040, SapurV1A.0812s0050, SapurV1A.0006s0610, SapurV1A.0103s0200, SapurV1A.0021s0760, SapurV1A.0113s0380, SapurV1A.0158s0360, SapurV1A.0620s0110, SapurV1A.1735s0010, SapurV1A.0404s0090,
SapurV1A.0681s0010, SapurV1A.0028s0130, SapurV1A.0235s0190, SapurV1A.0100s0130, SapurV1A.0465s0100, SapurV1A.0564s0010, SapurV1A.0171s0380, SapurV1A.0298s0040, SapurV1A.0003s0620, SapurV1A.0427s0010, SapurV1A.0534s0130, SapurV1A.1044s0130, SapurV1A.0042s0410, SapurV1A.0766s0050, SapurV1A.0699s0160, SapurV1A.0285s0210, SapurV1A.0375s0150, SapurV1A.0832s0020, SapurV1A.0021s0310, SapurV1A.0205s0110, SapurV1A.0902s0030, SapurV1A.0001s0170, SapurV1A.0601s0050, SapurV1A.2088s0020, SapurV1A.0892s0010,
SapurV1A.0750s0030, SapurV1A.4229s0010, SapurV1A.0942s0060, SapurV1A.0223s0110, SapurV1A.0778s0010, SapurV1A.0036s0950, SapurV1A.1830s0010, SapurV1A.0261s0210, SapurV1A.0236s0430, SapurV1A.0113s0270, SapurV1A.0174s0170, SapurV1A.0762s0030, SapurV1A.0253s0290, SapurV1A.0711s0030, SapurV1A.0374s0330, SapurV1A.0034s0320, SapurV1A.0973s0050, SapurV1A.0022s0550, SapurV1A.1090s0040, SapurV1A.0386s0180, SapurV1A.0764s0100, SapurV1A.0737s0050, SapurV1A.0089s0730, SapurV1A.0127s0160, SapurV1A.1882s0010,
SapurV1A.0942s0030, SapurV1A.0922s0030, SapurV1A.0090s0480, SapurV1A.0081s0250, SapurV1A.0511s0040, SapurV1A.0611s0090, SapurV1A.0685s0080, SapurV1A.0561s0190, SapurV1A.3355s0010, SapurV1A.0004s0040, SapurV1A.1614s0030, SapurV1A.0831s0030, SapurV1A.3781s0020, SapurV1A.0344s0290, SapurV1A.0256s0060, SapurV1A.2276s0010, SapurV1A.3400s0040, SapurV1A.0584s0080, SapurV1A.0191s0020, SapurV1A.0858s0100, SapurV1A.2079s0020, SapurV1A.0885s0120, SapurV1A.0579s0120, SapurV1A.0038s0470, SapurV1A.2758s0020,
SapurV1A.0219s0170, SapurV1A.0537s0120, SapurV1A.0885s0100, SapurV1A.0048s0780, SapurV1A.0414s0150, SapurV1A.0779s0070, SapurV1A.0014s0740, SapurV1A.0052s0300, SapurV1A.1013s0020, SapurV1A.0932s0030, SapurV1A.0007s0880, SapurV1A.0427s0040, SapurV1A.0012s0130, SapurV1A.1227s0050, SapurV1A.0164s0270, SapurV1A.0065s0100, SapurV1A.0043s0220, SapurV1A.2694s0020, SapurV1A.0083s0400, SapurV1A.0619s0020, SapurV1A.4360s0010, SapurV1A.0156s0090, SapurV1A.2079s0010, SapurV1A.0501s0050, SapurV1A.0082s0290,
SapurV1A.0059s0720, SapurV1A.1821s0030, SapurV1A.0449s0140, SapurV1A.0005s0540, SapurV1A.1065s0010, SapurV1A.0130s0470, SapurV1A.0794s0120, SapurV1A.0152s0520, SapurV1A.0331s0010, SapurV1A.0492s0220, SapurV1A.0557s0240, SapurV1A.1541s0050, SapurV1A.0237s0270, SapurV1A.0140s0070, SapurV1A.0218s0250, SapurV1A.0458s0250, SapurV1A.0689s0090, SapurV1A.0499s0030, SapurV1A.0316s0140, SapurV1A.0024s0850, SapurV1A.0919s0030, SapurV1A.0561s0070, SapurV1A.0266s0070, SapurV1A.0406s0210, SapurV1A.0046s0260,
SapurV1A.0123s0430, SapurV1A.0717s0110, SapurV1A.0805s0030, SapurV1A.6656s0010, SapurV1A.1573s0010, SapurV1A.1514s0040, SapurV1A.1311s0030, SapurV1A.0034s0190, SapurV1A.1202s0040, SapurV1A.0043s0420, SapurV1A.0006s1370, SapurV1A.0235s0110, SapurV1A.0150s0170, SapurV1A.0070s0040, SapurV1A.0730s0100, SapurV1A.0004s0740, SapurV1A.2539s0020, SapurV1A.3372s0020, SapurV1A.0025s0930, SapurV1A.0223s0280, SapurV1A.0525s0260, SapurV1A.1223s0020, SapurV1A.0735s0060, SapurV1A.0408s0110, SapurV1A.1165s0020,
SapurV1A.0226s0110, SapurV1A.0235s0140, SapurV1A.0084s0030, SapurV1A.0001s2360, SapurV1A.0731s0180, SapurV1A.0189s0250, SapurV1A.1780s0030, SapurV1A.0028s0210, SapurV1A.1326s0030, SapurV1A.3131s0020, SapurV1A.1123s0020, SapurV1A.0643s0050, SapurV1A.0292s0150, SapurV1A.1303s0060, SapurV1A.0225s0360, SapurV1A.0112s0100, SapurV1A.0214s0370

Regulon: SapurV1A.0147s0490 targets
